Phenylalanine metabolism - Roseivivax marinus
KEGG pathway rmh00360
Organism: Roseivivax marinus (Prokaryotes > Bacteria > Alphaproteobacteria > Roseivivax)
Derived from the reference map by orthology, which does not show that the pathway is active here.
Class: Metabolism > Amino acid metabolism

Phenylacetate degradation, phenylaxetate => acetyl-CoA/succinyl-CoA (module M00878, partly present):
Step 1: Phenylacetic acid => Phenylacetyl-CoA. ATP + Phenylacetic acid + CoA <=> AMP + Diphosphate + Phenylacetyl-CoA (R02539, EC 6.2.1.30). Catalysed by phenylacetate-CoA ligase: paaF (LVO79_05415).
Step 2: Phenylacetyl-CoA => 2-(1,2-Epoxy-1,2-dihydrophenyl)acetyl-CoA. Phenylacetyl-CoA + Oxygen + NADPH + H+ <=> 2-(1,2-Epoxy-1,2-dihydrophenyl)acetyl-CoA + H2O + NADP+ (R09838, EC 1.14.13.149). Catalysed by ring-1,2-phenylacetyl-CoA epoxidase subunit PaaA: paaA (LVO79_05360); ring-1,2-phenylacetyl-CoA epoxidase subunit PaaB: paaB (LVO79_05365); ring-1,2-phenylacetyl-CoA epoxidase subunit PaaC: paaC (LVO79_05370); ring-1,2-phenylacetyl-CoA epoxidase subunit PaaD: paaJ (LVO79_05375); ring-1,2-phenylacetyl-CoA epoxidase subunit PaaE: paaK (LVO79_05380).
Step 3: 2-(1,2-Epoxy-1,2-dihydrophenyl)acetyl-CoA <=> 2-Oxepin-2(3H)-ylideneacetyl-CoA (R09837, EC 5.3.3.18). Catalysed by 2-(1,2-epoxy-1,2-dihydrophenyl)acetyl-CoA isomerase: paaG (LVO79_05425), LVO79_07150, LVO79_10785.
Step 4: 2-Oxepin-2(3H)-ylideneacetyl-CoA => 3-Oxo-5,6-dehydrosuberyl-CoA semialdehyde. 2-Oxepin-2(3H)-ylideneacetyl-CoA + H2O <=> 3-Oxo-5,6-dehydrosuberyl-CoA semialdehyde (R09836, EC 3.3.2.12). Catalysed by oxepin-CoA hydrolase / 3-oxo-5,6-dehydrosuberyl-CoA semialdehyde dehydrogenase: paaZ (LVO79_05385).
Step 5: 3-Oxo-5,6-dehydrosuberyl-CoA semialdehyde => 3-Oxo-5,6-dehydrosuberyl-CoA. 3-Oxo-5,6-dehydrosuberyl-CoA semialdehyde + NADP+ + H2O <=> 3-Oxo-5,6-dehydrosuberyl-CoA + NADPH + H+ (R09820, EC 1.2.1.91). Catalysed by oxepin-CoA hydrolase / 3-oxo-5,6-dehydrosuberyl-CoA semialdehyde dehydrogenase: paaZ.
Step 6: 3-Oxo-5,6-dehydrosuberyl-CoA => 5-Carboxy-2-pentenoyl-CoA. 3-Oxo-5,6-dehydrosuberyl-CoA + CoA <=> 5-Carboxy-2-pentenoyl-CoA + Acetyl-CoA (R09839, EC 2.3.1.223). Catalysed by 2-(1,2-epoxy-1,2-dihydrophenyl)acetyl-CoA isomerase: paaG, LVO79_07150, LVO79_10785.
Step 7: 5-Carboxy-2-pentenoyl-CoA => (3S)-3-Hydroxyadipyl-CoA. Reaction R06942. No gene is listed for this step.
Step 8: (3S)-3-Hydroxyadipyl-CoA => 3-Oxoadipyl-CoA. (3S)-3-Hydroxyadipyl-CoA + NAD+ <=> 3-Oxoadipyl-CoA + NADH + H+ (R06941, EC 1.1.1.157). Catalysed by 3-hydroxybutyryl-CoA dehydrogenase: LVO79_12830.
Step 9: 3-Oxoadipyl-CoA => Succinyl-CoA. Reaction R00829. No gene is listed for this step.

Further reactions:
- trans-Cinnamate => cis-3-(3-Carboxyethenyl)-3,5-cyclohexadiene-1,2-diol. trans-Cinnamate + Oxygen + NADH + H+ <=> cis-3-(3-Carboxyethenyl)-3,5-cyclohexadiene-1,2-diol + NAD+ (R06783, EC 1.14.12.19). Catalysed by 3-phenylpropionate/trans-cinnamate dioxygenase ferredoxin reductase component: LVO79_02540, LVO79_17945.
- trans-3-Hydroxycinnamate => trans-2,3-Dihydroxycinnamate. trans-3-Hydroxycinnamate + Oxygen + NADH + H+ <=> trans-2,3-Dihydroxycinnamate + H2O + NAD+ (R06787, EC 1.14.13.127). Catalysed by 3-(3-hydroxy-phenyl)propionate hydroxylase: LVO79_11410.
- 3-(3-Hydroxyphenyl)propanoic acid => 3-(2,3-Dihydroxyphenyl)propanoate. 3-(3-Hydroxyphenyl)propanoic acid + Oxygen + NADH + H+ <=> 3-(2,3-Dihydroxyphenyl)propanoate + H2O + NAD+ (R06786, EC 1.14.13.127). Catalysed by 3-(3-hydroxy-phenyl)propionate hydroxylase: LVO79_11410.
- Phenylpropanoate => cis-3-(Carboxy-ethyl)-3,5-cyclo-hexadiene-1,2-diol. Phenylpropanoate + Oxygen + NADH + H+ <=> cis-3-(Carboxy-ethyl)-3,5-cyclo-hexadiene-1,2-diol + NAD+ (R06782, EC 1.14.12.19). Catalysed by 3-phenylpropionate/trans-cinnamate dioxygenase ferredoxin reductase component: LVO79_02540, LVO79_17945.
- Phenylacetyl-CoA => Phenylacetic acid. Phenylacetyl-CoA + H2O <=> Phenylacetic acid + CoA (R09840, EC 3.1.2.-). Catalysed by acyl-CoA thioesterase: paaI (LVO79_05420).
- Phenylpyruvate <=> L-Phenylalanine. L-Phenylalanine + 2-Oxoglutarate <=> Phenylpyruvate + L-Glutamate (R00694, EC 2.6.1.1, 2.6.1.57, 2.6.1.9). Catalysed by aspartate aminotransferase: LVO79_12680; histidinol-phosphate aminotransferase: LVO79_10395, hisC (LVO79_17480); aromatic-amino-acid transaminase: LVO79_00650.
- D-Phenylalanine <=> Phenylpyruvate. D-Phenylalanine + 2-Oxoglutarate <=> Phenylpyruvate + D-Glutamate (R01582, EC 2.6.1.21). Catalysed by D-alanine transaminase: LVO79_03485.
- L-Phenylalanine => 2-Phenylacetamide. L-Phenylalanine + Oxygen <=> 2-Phenylacetamide + CO2 (R00698, EC 1.11.1.21). Catalysed by catalase-peroxidase: katG (LVO79_03170), katG (LVO79_07945).
